Organism: Antarcticimicrobium luteum. Proteins placed by automatic annotation (unreviewed entries).

Member: thymidylate synthase (FAD) (EC 2.1.1.148). Genes: thyX (E1832_20080, A0A4R5UPT2)
  dUMP + (6R)-5,10-methylene-5,6,7,8-tetrahydrofolate + NADPH + H(+) = dTMP + (6S)-5,6,7,8-tetrahydrofolate + NADP(+) [RHEA:29043]

Pathway: dTTP biosynthesis (pyrimidine metabolism) in Antarcticimicrobium luteum.
